NAD metabolism in Proteus vulgaris NCTC401
Subsystem of AGORA2 Proteus vulgaris NCTC401, a genome-scale metabolic model of Proteus vulgaris NCTC401, version 2.01. It holds 14 reactions and 15 genes.
Reactions are grouped by the subsystem they have in other AGORA2 strains.

1. NAD Kinase (NADK), EC 2.7.1.23
   ATP + NAD+ -> ADP + H+ + NADP+  (cytoplasm)
   Genes: Proteus_vulgaris_NCTC401__.RAST.CDS.3740

2. NAD kinase (dTTP) (NADK2), EC 2.7.1.23
   dTTP + NAD+ -> dTDP + H+ + NADP+  (cytoplasm)
   Genes: Proteus_vulgaris_NCTC401__.RAST.CDS.3740

3. nicotinamide-nucleotide adenylyltransferase (NMNAT), EC 2.7.7.1, 2.7.7.18
   ATP + H+ + NMN -> NAD+ + Diphosphate  (cytoplasm)
   Genes: Proteus_vulgaris_NCTC401__.RAST.CDS.1793

4. NMN phosphatase (NMNPH), EC 3.1.3.2
   ADP + H+ + NMN -> ATP + N-Ribosylnicotinamide  (cytoplasm)
   Genes: Proteus_vulgaris_NCTC401__.RAST.CDS.1793

5. Purine-Nucleoside Phosphorylase (PNP), EC 2.4.2.-, 2.4.2.1
   phosphate + N-Ribosylnicotinamide <-> H+ + Nicotinamide + alpha-D-Ribose 1-phosphate  (cytoplasm)
   Genes: Proteus_vulgaris_NCTC401__.RAST.CDS.1772 or Proteus_vulgaris_NCTC401__.RAST.CDS.2078

6. nicotinamidase (NNAM), EC 3.5.1.19
   H2O + Nicotinamide -> Nicotinate + Ammonium  (cytoplasm)
   Genes: Proteus_vulgaris_NCTC401__.RAST.CDS.3262

7. NAPRTase (NAPRT), EC 2.4.2.11
   H+ + Nicotinate + 5-Phospho-alpha-D-ribose 1-diphosphate -> Nicotinate D-ribonucleotide + Diphosphate  (cytoplasm)
   Genes: Proteus_vulgaris_NCTC401__.RAST.CDS.1032

8. Nicotinate-Nucleotide Adenylyltransferase (NNATr), EC 2.7.7.1, 2.7.7.18
   ATP + H+ + Nicotinate D-ribonucleotide -> Deamino-NAD+ + Diphosphate  (cytoplasm)
   Genes: Proteus_vulgaris_NCTC401__.RAST.CDS.37

9. NAD synthase (nh3) (NADS1), EC 6.3.1.5, 6.3.5.1
   ATP + Deamino-NAD+ + Ammonium -> AMP + H+ + NAD+ + Diphosphate  (cytoplasm)
   Genes: Proteus_vulgaris_NCTC401__.RAST.CDS.3707

10. NAD Synthase (Glutamine-Hydrolysing) (NADS2), EC 6.3.5.1
   ATP + Deamino-NAD+ + L-glutamine + H2O -> AMP + L-glutamate + H+ + NAD+ + Diphosphate  (cytoplasm)
   Genes: Proteus_vulgaris_NCTC401__.RAST.CDS.3707

11. Nicotinate-nucleotide dimethylbenzimidazole phosphoribosyltransferase (NNDMBRT), EC 2.4.2.21
   5,6-Dimethylbenzimidazole + Nicotinate D-ribonucleotide -> N1-(5-Phospho-alpha-D-ribosyl)-5,6-dimethylbenzimidazole + H+ + Nicotinate  (cytoplasm)

12. nucleotide phosphatase (NP1_r), EC 2.4.2.1
   H+ + Nicotinate + alpha-D-Ribose 1-phosphate <-> Nicotinate D-ribonucleoside + phosphate  (cytoplasm)
   Genes: Proteus_vulgaris_NCTC401__.RAST.CDS.1772 or Proteus_vulgaris_NCTC401__.RAST.CDS.2078

13. Nicotinate D-Ribonucleotide Phosphohydrolase (NT5C), EC 3.1.3.-, 3.1.3.5
   H2O + Nicotinate D-ribonucleotide -> Nicotinate D-ribonucleoside + phosphate  (cytoplasm)
   Genes: Proteus_vulgaris_NCTC401__.RAST.CDS.2299 or Proteus_vulgaris_NCTC401__.RAST.CDS.2962 or Proteus_vulgaris_NCTC401__.RAST.CDS.1469 or Proteus_vulgaris_NCTC401__.RAST.CDS.1088

14. NAD(P) transhydrogenase (B-specific) (THD1), EC 1.6.1.1
   NAD+ + NADPH <-> NADH + NADP+  (cytoplasm)
   Genes: Proteus_vulgaris_NCTC401__.RAST.CDS.77 or Proteus_vulgaris_NCTC401__.RAST.CDS.3092 or Proteus_vulgaris_NCTC401__.RAST.CDS.3091